Lipoprotein biosynthesis (diacylglyceryl transfer) in Clostridium tarantellae

Class: Protein modification. Proteins placed by automatic annotation (unreviewed entries).

Member: phosphatidylglycerol--prolipoprotein diacylglyceryl transferase (EC 2.5.1.145). Genes: lgt (GBZ86_00300, A0A6I1MFT3)
  L-cysteinyl-[prolipoprotein] + a 1,2-diacyl-sn-glycero-3-phospho-(1'-sn-glycerol) = an S-1,2-diacyl-sn-glyceryl-L-cysteinyl-[prolipoprotein] + sn-glycerol 1-phosphate + H(+) [RHEA:56712]
